GDP-L-fucose biosynthesis via de novo pathway in Columba livia

Class: Nucleotide-sugar biosynthesis. Proteins placed by automatic annotation (unreviewed entries).

Sub-pathway: GDP-L-fucose from GDP-alpha-D-mannose
Step 1 of 2: GDP-mannose 4,6-dehydratase (EC 4.2.1.47). Genes: GMDS (A306_00001797, A0A2I0MX85)
  GDP-alpha-D-mannose = GDP-4-dehydro-alpha-D-rhamnose + H2O [RHEA:23820]
